Organism: Desulfopila aestuarii DSM 18488. Proteins placed by automatic annotation (unreviewed entries).

Sub-pathway: UDP-alpha-D-glucuronate from UDP-alpha-D-glucose
Step 1 of 1: UDP-glucose 6-dehydrogenase (EC 1.1.1.22). Genes: SAMN02745220_03757 (A0A1M7YEF6)
  UDP-alpha-D-glucose + 2 NAD(+) + H2O = UDP-alpha-D-glucuronate + 2 NADH + 3 H(+) [RHEA:23596]

Pathway: UDP-alpha-D-glucuronate biosynthesis (nucleotide-sugar biosynthesis) in Desulfopila aestuarii DSM 18488.
